Organism: Triticum turgidum
Source: MapMan bin assignment (PLAZA 5.0)

Genes assigned to this bin (2):
- TRITD3Av1G161360
- TRITD3Bv1G140100

MapMan bin: Coenzyme metabolism > phylloquinone biosynthesis > 1,4-dihydroxy-2-naphthoyl-CoA synthase (MenB/DHNS)
Identifier: 7.14.5
Parent bin: Coenzyme metabolism > phylloquinone biosynthesis
